Organism: Pontibacillus litoralis JSM 072002. Proteins placed by automatic annotation (unreviewed entries).

Sub-pathway: 1,4-dihydroxy-2-naphthoate from chorismate
Step 1 of 7: isochorismate synthase (EC 5.4.4.2). Genes: menF (N784_03890, A0A0A5G0V9)
  chorismate = isochorismate [RHEA:18985]
Step 2 of 7: 2-succinyl-5-enolpyruvyl-6-hydroxy-3-cyclohexene-1-carboxylic-acid synthase (EC 2.2.1.9). Genes: menD (N784_03895, A0A0A5HSX5)
  isochorismate + 2-oxoglutarate + H(+) = 5-enolpyruvoyl-6-hydroxy-2-succinyl-cyclohex-3-ene-1-carboxylate + CO2 [RHEA:25593]
Step 3 of 7: 2-succinyl-6-hydroxy-2,4-cyclohexadiene-1-carboxylate synthase (EC 4.2.99.20). Genes: menH (N784_03900, A0A0A5G6E7)
  5-enolpyruvoyl-6-hydroxy-2-succinyl-cyclohex-3-ene-1-carboxylate = (1R,6R)-6-hydroxy-2-succinyl-cyclohexa-2,4-diene-1-carboxylate + pyruvate [RHEA:25597]
Step 4 of 7: o-succinylbenzoate synthase (EC 4.2.1.113). Genes: menC (N784_05200, A0A0A5G5B5)
  (1R,6R)-6-hydroxy-2-succinyl-cyclohexa-2,4-diene-1-carboxylate = 2-succinylbenzoate + H2O [RHEA:10196]
Step 5 of 7: o-succinylbenzoate--CoA ligase (EC 6.2.1.26). Genes: menE (N784_03910, A0A0A5G6M4)
  2-succinylbenzoate + ATP + CoA = 2-succinylbenzoyl-CoA + AMP + diphosphate [RHEA:17009]
Step 6 of 7: 1,4-dihydroxy-2-naphthoyl-CoA synthase (EC 4.1.3.36). Genes: menB (N784_03905, A0A0A5G3W8)
  2-succinylbenzoyl-CoA + H(+) = 1,4-dihydroxy-2-naphthoyl-CoA + H2O [RHEA:26562]

Not placed at a step:
Other members. Genes: N784_03915 (A0A0A5G0W5)

Pathway: 1,4-dihydroxy-2-naphthoate biosynthesis (quinol/quinone metabolism) in Pontibacillus litoralis JSM 072002.
